A KEGG organism pathway
Organism: Gemella sanguinis (Prokaryotes > Bacteria > Bacilli > Gemella)
The steps and any description are KEGG's general ones. This genome's genes are matched to them by orthology.
Only part of this genome's gene assignments is listed here.

Reactions
UDP-N-acetyl-alpha-D-glucosamine => UDP-N-acetyl-3-(1-carboxyvinyl)-D-glucosamine. Phosphoenolpyruvate + UDP-N-acetyl-alpha-D-glucosamine <=> UDP-N-acetyl-3-(1-carboxyvinyl)-D-glucosamine + Orthophosphate (R00660, EC 2.5.1.7). Catalysed by UDP-N-acetylglucosamine 1-carboxyvinyltransferase: murA (FOC50_05730).
UDP-N-acetyl-3-(1-carboxyvinyl)-D-glucosamine => UDP-N-acetylmuramate. UDP-N-acetylmuramate + NAD+ <=> UDP-N-acetyl-3-(1-carboxyvinyl)-D-glucosamine + NADH + H+ (R03191, EC 1.3.1.98). Catalysed by UDP-N-acetylmuramate dehydrogenase: murB (FOC50_01115).
UDP-N-acetylmuramate => UDP-N-acetylmuramoyl-L-alanine. ATP + UDP-N-acetylmuramate + L-Alanine <=> ADP + Orthophosphate + UDP-N-acetylmuramoyl-L-alanine (R03193, EC 6.3.2.8). Catalysed by UDP-N-acetylmuramate--alanine ligase: FOC50_02875.
UDP-N-acetylmuramoyl-L-alanyl-D-glutamate => UDP-N-acetylmuramoyl-L-alanyl-gamma-D-glutamyl-L-lysine. ATP + UDP-N-acetylmuramoyl-L-alanyl-D-glutamate + L-Lysine <=> ADP + Orthophosphate + UDP-N-acetylmuramoyl-L-alanyl-gamma-D-glutamyl-L-lysine (R02786, EC 6.3.2.7). Catalysed by UDP-N-acetylmuramoyl-L-alanyl-D-glutamate-L-lysine ligase: FOC50_07515.
UDP-N-acetylmuramoyl-L-alanyl-gamma-D-glutamyl-L-lysine + D-Alanyl-D-alanine => UDPMurNAc(oyl-L-Ala-D-gamma-Glu-L-Lys-D-Ala-D-Ala). ATP + UDP-N-acetylmuramoyl-L-alanyl-gamma-D-glutamyl-L-lysine + D-Alanyl-D-alanine <=> ADP + Orthophosphate + UDPMurNAc(oyl-L-Ala-D-gamma-Glu-L-Lys-D-Ala-D-Ala) (R04573, EC 6.3.2.10). Catalysed by UDP-N-acetylmuramoyl-tripeptide--D-alanyl-D-alanine ligase: murF (FOC50_00700).
Undecaprenyl-diphospho-N-acetylmuramoyl-(N-acetylglucosamine)-L-alanyl-gamma-D-glutamyl-L-lysyl-D-alanyl-D-alanine => Undecaprenyl-diphospho-N-acetylmuramoyl-(N-acetylglucosamine)-L-alanyl-D-isoglutaminyl-L-lysyl-D-alanyl-D-alanine. ATP + Undecaprenyl-diphospho-N-acetylmuramoyl-(N-acetylglucosamine)-L-alanyl-gamma-D-glutamyl-L-lysyl-D-alanyl-D-alanine + Ammonia <=> ADP + Orthophosphate + Undecaprenyl-diphospho-N-acetylmuramoyl-(N-acetylglucosamine)-L-alanyl-D-isoglutaminyl-L-lysyl-D-alanyl-D-alanine (R05030, EC 6.3.5.13). Catalysed by lipid II isoglutaminyl synthase (glutamine-hydrolysing): FOC50_08535.
Undecaprenyl-diphospho-N-acetylmuramoyl-(N-acetylglucosamine)-L-alanyl-gamma-D-glutamyl-L-lysyl-D-alanyl-D-alanine => Undecaprenyl-diphospho-N-acetylmuramoyl-(N-acetylglucosamine)-L-alanyl-gamma-D-glutamyl-L-lysyl-(L-alanyl)-D-alanyl-D-alanine. L-Alanyl-tRNA + Undecaprenyl-diphospho-N-acetylmuramoyl-(N-acetylglucosamine)-L-alanyl-gamma-D-glutamyl-L-lysyl-D-alanyl-D-alanine <=> tRNA(Ala) + Undecaprenyl-diphospho-N-acetylmuramoyl-(N-acetylglucosamine)-L-alanyl-gamma-D-glutamyl-L-lysyl-(L-alanyl)-D-alanyl-D-alanine (R08779, EC 2.3.2.10). Catalysed by serine/alanine adding enzyme: FOC50_04790.
UDP-N-acetylmuramoyl-L-alanyl-gamma-D-glutamyl-meso-2,6-diaminopimelate + D-Alanyl-D-alanine => UDP-N-acetylmuramoyl-L-alanyl-D-glutamyl-6-carboxy-L-lysyl-D-alanyl-D-alanine. ATP + UDP-N-acetylmuramoyl-L-alanyl-gamma-D-glutamyl-meso-2,6-diaminopimelate + D-Alanyl-D-alanine <=> ADP + Orthophosphate + UDP-N-acetylmuramoyl-L-alanyl-D-glutamyl-6-carboxy-L-lysyl-D-alanyl-D-alanine (R04617, EC 6.3.2.10). Catalysed by UDP-N-acetylmuramoyl-tripeptide--D-alanyl-D-alanine ligase: murF.
UDP-N-acetyl-3-(1-carboxyvinyl)-D-glucosamine => UDP-N-acetylmuramate. UDP-N-acetylmuramate + NADP+ <=> UDP-N-acetyl-3-(1-carboxyvinyl)-D-glucosamine + NADPH + H+ (R03192, EC 1.3.1.98). Catalysed by UDP-N-acetylmuramate dehydrogenase: murB.

Other genes on the map
FOC50_05710: PBP1A family penicillin-binding protein [K05366; EC 2.4.99.28, 3.4.16.4]

The pathway described above: Peptidoglycan biosynthesis - Gemella sanguinis
KEGG pathway gsa00550
Class: Metabolism > Glycan biosynthesis and metabolism

Peptidoglycan is a macromolecule made of long aminosugar strands cross-linked by short peptides. It forms the cell wall in bacteria surrounding the cytoplasmic membrane. The glycan strands are typically comprised of repeating N-acetylglucosamine (GlcNAc) and N-acetylmuramic acid (MurNAc) disaccharides. Each MurNAc is linked to a peptide of three to five amino acid residues. Disaccharide subunits are first assembled on the cytoplasmic side of the bacterial membrane on a polyisoprenoid anchor (lipid I and II). Polymerization of disaccharide subunits by transglycosylases and cross-linking of glycan strands by transpeptidases occur on the other side of the membrane. Bacterial cell wall biosynthesis inhibitors form a major class of antibiotics.
